Galactose metabolism - Anaerocolumna sedimenticola
KEGG pathway anr00052
Organism: Anaerocolumna sedimenticola (Prokaryotes > Bacteria > Clostridia > Anaerocolumna)
Projected from a reference pathway through KEGG orthologs, so not all of it need apply to this organism.
Class: Metabolism > Carbohydrate metabolism

Galactose degradation, Leloir pathway, galactose => alpha-D-glucose-1P (module M00632, complete in this genome)
1. D-Galactose <=> alpha-D-Galactose (R10619, EC 5.1.3.3). Catalysed by aldose 1-epimerase: Ana3638_10945.
2. alpha-D-Galactose => alpha-D-Galactose 1-phosphate. ATP + alpha-D-Galactose <=> ADP + alpha-D-Galactose 1-phosphate (R01092, EC 2.7.1.6). Catalysed by galactokinase: Ana3638_14200.
3. alpha-D-Galactose 1-phosphate + UDP-glucose <=> UDP-alpha-D-galactose + D-Glucose 1-phosphate. UDP-glucose + alpha-D-Galactose 1-phosphate <=> D-Glucose 1-phosphate + UDP-alpha-D-galactose (R00955, EC 2.7.7.12). Catalysed by UDPglucose--hexose-1-phosphate uridylyltransferase: galT (Ana3638_14210).
4. UDP-alpha-D-galactose <=> UDP-glucose. UDP-glucose <=> UDP-alpha-D-galactose (R00291, EC 5.1.3.2). Catalysed by UDP-glucose 4-epimerase: galE (Ana3638_14205), galE (Ana3638_22935).

Further reactions
  UDP-alpha-D-galactose <=> UDP-alpha-D-galactofuranose (R00505, EC 5.4.99.9). Catalysed by UDP-galactopyranose mutase: glf (Ana3638_18390).
  D-Galactonate => 2-Dehydro-3-deoxy-D-galactonate. D-Galactonate <=> 2-Dehydro-3-deoxy-D-galactonate + H2O (R03033, EC 4.2.1.6). Catalysed by galactonate dehydratase: dgoD (Ana3638_15245).
  D-Tagatose 6-phosphate <=> D-Tagatose 1,6-bisphosphate. D-Tagatose 6-phosphate + ATP <=> D-Tagatose 1,6-bisphosphate + ADP (R03236, EC 2.7.1.11, 2.7.1.144). Catalysed by 6-phosphofructokinase 1: pfkA (Ana3638_08005); tagatose 6-phosphate kinase: pfkB (Ana3638_08810); ATP-dependent phosphofructokinase / diphosphate-dependent phosphofructokinase: Ana3638_05855.
  D-Tagatose 1,6-bisphosphate <=> Glycerone phosphate + D-Glyceraldehyde 3-phosphate (R01069, EC 4.1.2.40). Catalysed by tagatose 1,6-diphosphate aldolase GatY/KbaY: Ana3638_00640, Ana3638_08790.
  D-Tagatose 6-phosphate <=> D-Tagatose 1,6-bisphosphate. CTP + D-Tagatose 6-phosphate <=> CDP + D-Tagatose 1,6-bisphosphate (R03237, EC 2.7.1.11). Catalysed by 6-phosphofructokinase 1: pfkA.
  D-Tagatose 6-phosphate <=> D-Tagatose 1,6-bisphosphate. UTP + D-Tagatose 6-phosphate <=> UDP + D-Tagatose 1,6-bisphosphate (R03238, EC 2.7.1.11). Catalysed by 6-phosphofructokinase 1: pfkA.
  D-Tagatose 6-phosphate <=> D-Tagatose 1,6-bisphosphate. ITP + D-Tagatose 6-phosphate <=> IDP + D-Tagatose 1,6-bisphosphate (R03239, EC 2.7.1.11). Catalysed by 6-phosphofructokinase 1: pfkA.
  D-Galactose <=> D-Tagatose (R13545, EC 5.3.1.4). Catalysed by L-arabinose isomerase: araA (Ana3638_05545), Ana3638_10875.
  Lactose => alpha-D-Glucose + D-Galactose. Lactose + H2O <=> alpha-D-Glucose + D-Galactose (R01678, EC 3.2.1.23). Catalysed by beta-galactosidase: Ana3638_01415, Ana3638_07945, Ana3638_10325, Ana3638_22765.
  alpha-D-Glucose <=> alpha-D-Glucose 6-phosphate. ATP + alpha-D-Glucose <=> ADP + alpha-D-Glucose 6-phosphate (R01786, EC 2.7.1.2). Catalysed by glucokinase: Ana3638_07970.
  Galactan => D-Galactose. Galactan + H2O <=> D-Galactose + Galactan (R01105, EC 3.2.1.23). Catalysed by beta-galactosidase: Ana3638_01415, Ana3638_07945, Ana3638_10325, Ana3638_22765; beta-galactosidase: Ana3638_01270, Ana3638_22275.
  alpha-D-Galactosyl-(1->3)-1D-myo-inositol <=> D-Galactose + myo-Inositol. alpha-D-Galactosyl-(1->3)-1D-myo-inositol + H2O <=> myo-Inositol + D-Galactose (R01194, EC 3.2.1.22). Catalysed by alpha-galactosidase: melA (Ana3638_17035); alpha-galactosidase: Ana3638_01260, Ana3638_05765, Ana3638_13910, Ana3638_22145, Ana3638_24540.
  Raffinose => Sucrose. Raffinose + H2O <=> D-Galactose + Sucrose (R01103, EC 3.2.1.22). Catalysed by alpha-galactosidase: melA; alpha-galactosidase: Ana3638_01260, Ana3638_05765, Ana3638_13910, Ana3638_22145, Ana3638_24540.
  Sucrose => D-Glucose + D-Fructose. Sucrose + H2O <=> D-Fructose + D-Glucose (R00801, EC 3.2.1.10). Catalysed by oligo-1,6-glucosidase: Ana3638_23330.
  Melibiose => D-Galactose + D-Glucose. Melibiose + H2O <=> D-Galactose + D-Glucose (R01101, EC 3.2.1.22). Catalysed by alpha-galactosidase: melA; alpha-galactosidase: Ana3638_01260, Ana3638_05765, Ana3638_13910, Ana3638_22145, Ana3638_24540.
  Stachyose => D-Galactose + Raffinose. Stachyose + H2O <=> Raffinose + D-Galactose (R03634, EC 3.2.1.22). Catalysed by alpha-galactosidase: melA; alpha-galactosidase: Ana3638_01260, Ana3638_05765, Ana3638_13910, Ana3638_22145, Ana3638_24540.
  D-Gal alpha 1->6D-Gal alpha 1->6D-Glucose => Melibiose + D-Galactose. D-Gal alpha 1->6D-Gal alpha 1->6D-Glucose + H2O <=> D-Galactose + Melibiose (R05549, EC 3.2.1.22). Catalysed by alpha-galactosidase: melA; alpha-galactosidase: Ana3638_01260, Ana3638_05765, Ana3638_13910, Ana3638_22145, Ana3638_24540.
  D-Glucose 1-phosphate <=> alpha-D-Glucose 6-phosphate (R00959, EC 5.4.2.2). Catalysed by phosphoglucomutase: Ana3638_07155.
  3-beta-D-Galactosyl-sn-glycerol <=> Glycerol + D-Galactose. 3-beta-D-Galactosyl-sn-glycerol + H2O <=> D-Galactose + Glycerol (R01104, EC 3.2.1.22). Catalysed by alpha-galactosidase: melA; alpha-galactosidase: Ana3638_01260, Ana3638_05765, Ana3638_13910, Ana3638_22145, Ana3638_24540.
  Epimelibiose <=> D-Mannose + D-Galactose. Epimelibiose + H2O <=> D-Mannose + D-Galactose (R01329, EC 3.2.1.22). Catalysed by alpha-galactosidase: melA; alpha-galactosidase: Ana3638_01260, Ana3638_05765, Ana3638_13910, Ana3638_22145, Ana3638_24540.
  Melibiitol <=> D-Sorbitol + D-Galactose. Melibiitol + H2O <=> D-Sorbitol + D-Galactose (R02926, EC 3.2.1.22). Catalysed by alpha-galactosidase: melA; alpha-galactosidase: Ana3638_01260, Ana3638_05765, Ana3638_13910, Ana3638_22145, Ana3638_24540.

Modules complete in this genome
  Galactose degradation, Leloir pathway, galactose => alpha-D-glucose-1P (M00632)
  UDP-Gal biosynthesis, Gal => UDP-Gal (M00554)
  UDP-Galf biosynthesis, UDP-Glc => UDP-Galf (M01004)
